Clusters of the STRING functional association network
Organism: Phoenicibacter congonensis
Each line gives the genes, then the name.

GCA_900169485_00410; GCA_900169485_00411; GCA_900169485_00412; GCA_900169485_00413; GCA_900169485_00414; GCA_900169485_00415; GCA_900169485_00417; GCA_900169485_00418; GCA_900169485_00751; GCA_900169485_00752; GCA_900169485_00753; GCA_900169485_00860; GCA_900169485_00861; GCA_900169485_00863; GCA_900169485_00928; GCA_900169485_00929; GCA_900169485_00930 -> Mixed, incl. Degradation of aromatic compounds, and Amino acid permease
GCA_900169485_00088; GCA_900169485_00616; GCA_900169485_00653; GCA_900169485_00768; GCA_900169485_01235 -> Mixed, incl. Translation regulation, and Ribosomal protein S1-like RNA-binding domain
GCA_900169485_00413; GCA_900169485_00414; GCA_900169485_00415; GCA_900169485_00417; GCA_900169485_00418; GCA_900169485_00751; GCA_900169485_00752; GCA_900169485_00753; GCA_900169485_00928; GCA_900169485_00929; GCA_900169485_00930 -> Mixed, incl. Degradation of aromatic compounds, and rRNA (cytosine) methyltransferase activity
GCA_900169485_00413; GCA_900169485_00414; GCA_900169485_00415; GCA_900169485_00751; GCA_900169485_00752; GCA_900169485_00753 -> 2-hydroxyglutaryl-CoA dehydratase, D-component , and BadF/BadG/BcrA/BcrD ATPase family
GCA_900169485_00410; GCA_900169485_00411; GCA_900169485_00412; GCA_900169485_00860; GCA_900169485_00861; GCA_900169485_00863 -> Mixed, incl. Amino acid permease, and EamA-like transporter family
GCA_900169485_00133; GCA_900169485_00134; GCA_900169485_00416; GCA_900169485_00668; GCA_900169485_00669; GCA_900169485_00670; GCA_900169485_00671; GCA_900169485_00672; GCA_900169485_00674; GCA_900169485_00675; GCA_900169485_00676; GCA_900169485_00692; GCA_900169485_01256 -> Sulfur relay system, and DNA dealkylation
GCA_900169485_00134; GCA_900169485_00670; GCA_900169485_00674; GCA_900169485_00692; GCA_900169485_01256 -> Sulfurtransferase activity
GCA_900169485_00669; GCA_900169485_00671; GCA_900169485_00672; GCA_900169485_00675; GCA_900169485_00676 -> Mixed, incl. DNA dealkylation, and Folate biosynthesis
GCA_900169485_00226; GCA_900169485_00228; GCA_900169485_00652; GCA_900169485_01266; GCA_900169485_01267 -> Mixed, incl. Metalloprotease, and Helix-turn-helix XRE-family like proteins
GCA_900169485_00135; GCA_900169485_00137; GCA_900169485_00138; GCA_900169485_00139; GCA_900169485_00140; GCA_900169485_00153; GCA_900169485_00154; GCA_900169485_00155; GCA_900169485_00176; GCA_900169485_00177; GCA_900169485_00178; GCA_900169485_00246; GCA_900169485_00247; GCA_900169485_00248; GCA_900169485_00315; GCA_900169485_00528; GCA_900169485_00529; GCA_900169485_00600; GCA_900169485_00601; GCA_900169485_00602; GCA_900169485_00617; GCA_900169485_00663; GCA_900169485_00664; GCA_900169485_00665; GCA_900169485_00667; GCA_900169485_00714; GCA_900169485_00715; GCA_900169485_00716; GCA_900169485_00847; GCA_900169485_00848; GCA_900169485_00849; GCA_900169485_00850; GCA_900169485_00851; GCA_900169485_00852; GCA_900169485_00867; GCA_900169485_00912; GCA_900169485_00913; GCA_900169485_00914; GCA_900169485_00915; GCA_900169485_00916; GCA_900169485_00917; GCA_900169485_00923; GCA_900169485_00924; GCA_900169485_00925; GCA_900169485_00926; GCA_900169485_00927; GCA_900169485_01001; GCA_900169485_01051; GCA_900169485_01170; GCA_900169485_01171; GCA_900169485_01187; GCA_900169485_01188; GCA_900169485_01189; GCA_900169485_01204; GCA_900169485_01205; GCA_900169485_01223; GCA_900169485_01224 -> ABC transporters, and Quorum sensing
GCA_900169485_00135; GCA_900169485_00153; GCA_900169485_00154; GCA_900169485_00155; GCA_900169485_00176; GCA_900169485_00177; GCA_900169485_00178; GCA_900169485_00246; GCA_900169485_00247; GCA_900169485_00248; GCA_900169485_00315; GCA_900169485_00528; GCA_900169485_00529; GCA_900169485_00663; GCA_900169485_00664; GCA_900169485_00665; GCA_900169485_00667; GCA_900169485_00714; GCA_900169485_00715; GCA_900169485_00716; GCA_900169485_00867; GCA_900169485_00912; GCA_900169485_00913; GCA_900169485_00914; GCA_900169485_00915; GCA_900169485_00916; GCA_900169485_00917; GCA_900169485_00923; GCA_900169485_00924; GCA_900169485_00925; GCA_900169485_00926; GCA_900169485_00927; GCA_900169485_01170; GCA_900169485_01171; GCA_900169485_01187; GCA_900169485_01188; GCA_900169485_01189; GCA_900169485_01204; GCA_900169485_01205 -> ABC transporters, and Peptide transport
GCA_900169485_00135; GCA_900169485_00153; GCA_900169485_00154; GCA_900169485_00155; GCA_900169485_00176; GCA_900169485_00177; GCA_900169485_00178; GCA_900169485_00246; GCA_900169485_00247; GCA_900169485_00248; GCA_900169485_00315; GCA_900169485_00663; GCA_900169485_00664; GCA_900169485_00665; GCA_900169485_00714; GCA_900169485_00715; GCA_900169485_00716; GCA_900169485_00867; GCA_900169485_00923; GCA_900169485_00924; GCA_900169485_00925; GCA_900169485_00926; GCA_900169485_00927; GCA_900169485_01187; GCA_900169485_01188; GCA_900169485_01189 -> Mixed, incl. Binding-protein-dependent transport system inner membrane component, and Periplasmic space
GCA_900169485_00135; GCA_900169485_00246; GCA_900169485_00247; GCA_900169485_00248; GCA_900169485_00315; GCA_900169485_00663; GCA_900169485_00664; GCA_900169485_00665; GCA_900169485_00714; GCA_900169485_00715; GCA_900169485_00716; GCA_900169485_00923; GCA_900169485_00924; GCA_900169485_00925; GCA_900169485_00926; GCA_900169485_00927; GCA_900169485_01187; GCA_900169485_01188; GCA_900169485_01189 -> Mixed, incl. Binding-protein-dependent transport system inner membrane component, and Outer membrane-bounded periplasmic space
GCA_900169485_00315; GCA_900169485_00663; GCA_900169485_00664; GCA_900169485_00665; GCA_900169485_00714; GCA_900169485_00715; GCA_900169485_00716 -> Bacterial periplasmic substrate-binding proteins, and Inorganic anion transport
GCA_900169485_00923; GCA_900169485_00924; GCA_900169485_00925; GCA_900169485_00926; GCA_900169485_00927 -> Oligopeptide/dipeptide transporter, C-terminal region, and Bacterial extracellular solute-binding proteins, family 5 Middle
GCA_900169485_00153; GCA_900169485_00154; GCA_900169485_00155; GCA_900169485_00176; GCA_900169485_00177; GCA_900169485_00178; GCA_900169485_00867 -> Mixed, incl. Tetrapyrrole binding, and ABC-type amino acid transporter activity
GCA_900169485_00331; GCA_900169485_00610; GCA_900169485_00696; GCA_900169485_00793; GCA_900169485_00966; GCA_900169485_01058; GCA_900169485_01060; GCA_900169485_01125; GCA_900169485_01132; GCA_900169485_01133 -> Mixed, incl. Ribosomal subunit, and Translational readthrough
GCA_900169485_00528; GCA_900169485_00529; GCA_900169485_00667; GCA_900169485_00912; GCA_900169485_00913; GCA_900169485_00914; GCA_900169485_00915; GCA_900169485_00916; GCA_900169485_00917; GCA_900169485_01170; GCA_900169485_01171; GCA_900169485_01204; GCA_900169485_01205 -> Phosphate ion transport, and FtsX-like permease family
GCA_900169485_00528; GCA_900169485_00529; GCA_900169485_00667; GCA_900169485_01170; GCA_900169485_01171 -> FtsX-like permease family, and ATPases associated with a variety of cellular activities
GCA_900169485_00912; GCA_900169485_00913; GCA_900169485_00914; GCA_900169485_00915; GCA_900169485_00916; GCA_900169485_00917 -> Phosphate ion transport, and His Kinase A (phosphoacceptor) domain
GCA_900169485_00137; GCA_900169485_00138; GCA_900169485_00139; GCA_900169485_00140; GCA_900169485_00600; GCA_900169485_00601; GCA_900169485_00602; GCA_900169485_00617; GCA_900169485_00847; GCA_900169485_00848; GCA_900169485_00849; GCA_900169485_00850; GCA_900169485_00851; GCA_900169485_00852; GCA_900169485_01001; GCA_900169485_01051; GCA_900169485_01223; GCA_900169485_01224 -> Mixed, incl. Cobalt transport protein, and Cobalt ion transport
GCA_900169485_00137; GCA_900169485_00138; GCA_900169485_00139; GCA_900169485_00140; GCA_900169485_00600; GCA_900169485_00601; GCA_900169485_00602; GCA_900169485_00617; GCA_900169485_01001; GCA_900169485_01051; GCA_900169485_01223; GCA_900169485_01224 -> Mixed, incl. Cobalt transport protein, and Vitamin transport
GCA_900169485_00610; GCA_900169485_00793; GCA_900169485_01060; GCA_900169485_01125; GCA_900169485_01133 -> Small ribosomal subunit, and Protein catabolic process
GCA_900169485_00137; GCA_900169485_00138; GCA_900169485_00139; GCA_900169485_00617; GCA_900169485_01001 -> Cobalt ion transport, and Cobalt transport protein
GCA_900169485_00600; GCA_900169485_00601; GCA_900169485_00602; GCA_900169485_01223; GCA_900169485_01224 -> Mixed, incl. Domain of unknown function (DUF4430), and Envelope
GCA_900169485_00848; GCA_900169485_00849; GCA_900169485_00850; GCA_900169485_00851; GCA_900169485_00852 -> ABC transporter transmembrane region, and Quinone metabolic process
GCA_900169485_00113; GCA_900169485_00114; GCA_900169485_00115; GCA_900169485_00116; GCA_900169485_00118; GCA_900169485_00119; GCA_900169485_00182; GCA_900169485_00215; GCA_900169485_00216; GCA_900169485_00218; GCA_900169485_00219; GCA_900169485_00232; GCA_900169485_00408; GCA_900169485_00459; GCA_900169485_00879; GCA_900169485_00880; GCA_900169485_00881; GCA_900169485_00882; GCA_900169485_00970; GCA_900169485_01172; GCA_900169485_01173; GCA_900169485_01264; GCA_900169485_01265 -> Phosphorelay signal transduction system, and 4Fe-4S binding domain
GCA_900169485_00113; GCA_900169485_00114; GCA_900169485_00115; GCA_900169485_00116; GCA_900169485_00118; GCA_900169485_00119; GCA_900169485_00182; GCA_900169485_00232; GCA_900169485_00408; GCA_900169485_00459 -> Mixed, incl. Helix_turn_helix, Lux Regulon, and Histidine kinase
GCA_900169485_00113; GCA_900169485_00114; GCA_900169485_00115; GCA_900169485_00116; GCA_900169485_00232 -> ABC-2 family transporter protein, and Response to antibiotic
GCA_900169485_00118; GCA_900169485_00119; GCA_900169485_00182; GCA_900169485_00408; GCA_900169485_00459 -> Helix_turn_helix, Lux Regulon, and Histidine kinase
GCA_900169485_00879; GCA_900169485_00880; GCA_900169485_00881; GCA_900169485_00882; GCA_900169485_00970; GCA_900169485_01172; GCA_900169485_01173 -> Mixed, incl. Two-component regulatory system, and AhpC/TSA family
GCA_900169485_00101; GCA_900169485_00196; GCA_900169485_00197; GCA_900169485_00245; GCA_900169485_00661; GCA_900169485_00693; GCA_900169485_01147 -> Mixed, incl. ABC transporter transmembrane region, and Flagellar assembly
GCA_900169485_00092; GCA_900169485_00093; GCA_900169485_00094; GCA_900169485_00095; GCA_900169485_00096; GCA_900169485_00097; GCA_900169485_00098; GCA_900169485_00099; GCA_900169485_00532; GCA_900169485_00534; GCA_900169485_00535; GCA_900169485_00603; GCA_900169485_00604; GCA_900169485_00605; GCA_900169485_00606; GCA_900169485_00607; GCA_900169485_00608; GCA_900169485_00609 -> Mixed, incl. NMT1/THI5 like, and Anion transmembrane transport
GCA_900169485_00095; GCA_900169485_00096; GCA_900169485_00097; GCA_900169485_00532; GCA_900169485_00534; GCA_900169485_00535; GCA_900169485_00603; GCA_900169485_00604; GCA_900169485_00605; GCA_900169485_00606; GCA_900169485_00607; GCA_900169485_00608; GCA_900169485_00609 -> Mixed, incl. NMT1/THI5 like, and ABC transporter
GCA_900169485_00532; GCA_900169485_00534; GCA_900169485_00535; GCA_900169485_00603; GCA_900169485_00604; GCA_900169485_00607; GCA_900169485_00608 -> Mixed, incl. NMT1/THI5 like, and ABC transporter
GCA_900169485_00092; GCA_900169485_00093; GCA_900169485_00094; GCA_900169485_00098; GCA_900169485_00099 -> Mixed, incl. Cys/Met metabolism PLP-dependent enzyme, and This domain family includes a range of different proteins. Such as antifreeze proteins and flagellar FlgA proteins, and CpaB pilus proteins.
GCA_900169485_00019; GCA_900169485_00020; GCA_900169485_00021; GCA_900169485_00022; GCA_900169485_00024; GCA_900169485_00025; GCA_900169485_00026; GCA_900169485_00032; GCA_900169485_00033; GCA_900169485_00037; GCA_900169485_00192; GCA_900169485_00193; GCA_900169485_00195; GCA_900169485_00393; GCA_900169485_00419; GCA_900169485_00485; GCA_900169485_00572; GCA_900169485_00573; GCA_900169485_00574; GCA_900169485_00575; GCA_900169485_00576; GCA_900169485_00577; GCA_900169485_00578; GCA_900169485_00579; GCA_900169485_00580; GCA_900169485_00581; GCA_900169485_00582; GCA_900169485_00583; GCA_900169485_00584; GCA_900169485_00585 -> Mixed, incl. Protein maturation, and TAT protein transport complex
GCA_900169485_00037; GCA_900169485_00192; GCA_900169485_00193; GCA_900169485_00195; GCA_900169485_00485; GCA_900169485_00572; GCA_900169485_00573; GCA_900169485_00574; GCA_900169485_00575; GCA_900169485_00576; GCA_900169485_00577; GCA_900169485_00578; GCA_900169485_00579; GCA_900169485_00580; GCA_900169485_00581; GCA_900169485_00582; GCA_900169485_00583; GCA_900169485_00584 -> Mixed, incl. TAT protein transport complex, and ADP-ribosylglycohydrolase
GCA_900169485_00037; GCA_900169485_00573; GCA_900169485_00574; GCA_900169485_00575; GCA_900169485_00576; GCA_900169485_00577; GCA_900169485_00578; GCA_900169485_00579; GCA_900169485_00580; GCA_900169485_00581; GCA_900169485_00582; GCA_900169485_00583; GCA_900169485_00584 -> Mixed, incl. TAT protein transport complex, and ADP-ribosylglycohydrolase
GCA_900169485_00574; GCA_900169485_00575; GCA_900169485_00576; GCA_900169485_00577; GCA_900169485_00578; GCA_900169485_00579; GCA_900169485_00580 -> Mixed, incl. ADP-ribosylglycohydrolase, and Carbohydrate transport
